Lipopolysaccharide Biosynthesis / Recycling in Oleispira antarctica RB 8
Subsystem of EMBL GEMs Oleispira antarctica RB 8, a genome-scale metabolic model of Oleispira antarctica RB 8. It holds 29 reactions and 21 genes.
The model file names no subsystems; reactions are grouped by the subsystem or pathway that their identifiers have in BiGG, VMH, KEGG or MetaCyc, so a group may be only a fragment of its pathway.

1. 3-deoxy -D-manno-octulosonic -acid 8-phosphate synthase (KDOPS), EC 2.5.1.55
   D-Arabinose 5-phosphate + H2O + Phosphoenolpyruvate -> 3-Deoxy-D-manno-octulosonate 8-phosphate + Phosphate  (cytosol)
   Genes: WP_046007976.1

2. 3-deoxy-manno-octulosonate-8-phosphatase (KDOPP), EC 3.1.3.45
   H2O + 3-Deoxy-D-manno-octulosonate 8-phosphate -> 3-Deoxy-D-manno-2-octulosonate + Phosphate  (cytosol)
   Genes: WP_046009024.1

3. 3-deoxy-manno-octulosonate cytidylyltransferase (KDOCT2), EC 2.7.7.38
   CTP + 3-Deoxy-D-manno-2-octulosonate -> CMP-3-deoxy-D-manno-octulosonate + Diphosphate  (cytosol)
   Genes: WP_046009023.1

4. 3-deoxy-D-manno-octulosonic acid transferase (MOAT), EC 2.4.99.12
   CMP-3-deoxy-D-manno-octulosonate + 2,3,2'3'-Tetrakis(beta-hydroxymyristoyl)-D-glucosaminyl-1,6-beta-D-glucosamine 1,4'-bisphosphate -> CMP + H+ + KDO-lipid IV(A)  (cytosol)
   Genes: WP_046010332.1

5. 3-deoxy-D-manno-octulosonic acid transferase (MOAT2), EC 2.4.99.13
   CMP-3-deoxy-D-manno-octulosonate + KDO-lipid IV(A) -> CMP + H+ + KDO(2)-lipid IV(A)  (cytosol)
   Genes: WP_046010332.1

6. Endotoxin Synthesis (lauroyl transferase) (EDTXS1), EC 2.3.1.241
   Dodecanoyl-ACP (n-C12:0ACP) + KDO(2)-lipid IV(A) -> Acyl carrier protein + KDO(2)-lipid IV(A) with laurate  (cytosol)
   Genes: WP_046008965.1 or WP_052718107.1

7. UDP-N-acetylglucosamine acyltransferase (UAGAAT), EC 2.3.1.129
   (R)-3-Hydroxytetradecanoyl-[acyl-carrier protein] + UDP-N-acetyl-D-glucosamine <-> Acyl carrier protein + UDP-3-O-(3-hydroxytetradecanoyl)-N-acetylglucosamine  (cytosol)
   Genes: WP_046008357.1 or (WP_046008357.1 and WP_046009144.1)

8. UDP-3-O-acetylglucosamine deacetylase (UHGADA), EC 3.5.1.108
   H2O + UDP-3-O-(3-hydroxytetradecanoyl)-N-acetylglucosamine -> Acetate + UDP-3-O-(3-hydroxytetradecanoyl)-D-glucosamine  (cytosol)
   Genes: WP_046009941.1

9. UDP-3-O-(3-hydroxymyristoyl)glucosamine acyltransferase (U23GAAT), EC 2.3.1.191
   (R)-3-Hydroxytetradecanoyl-[acyl-carrier protein] + UDP-3-O-(3-hydroxytetradecanoyl)-D-glucosamine -> Acyl carrier protein + H+ + UDP-2,3-bis(3-hydroxytetradecanoyl)glucosamine  (cytosol)
   Genes: WP_046008355.1

10. Lipid A disaccaride synthase (LPADSS), EC 2.4.1.182
   2,3-Bis(3-hydroxytetradecanoyl)-beta-D-glucosaminyl 1-phosphate + UDP-2,3-bis(3-hydroxytetradecanoyl)glucosamine -> H+ + Lipid A Disaccharide + UDP  (cytosol)
   Genes: WP_071387240.1

11. Tetraacyldisaccharide 4'kinase (TDSK), EC 2.7.1.130
   ATP + Lipid A Disaccharide -> ADP + H+ + 2,3,2'3'-Tetrakis(beta-hydroxymyristoyl)-D-glucosaminyl-1,6-beta-D-glucosamine 1,4'-bisphosphate  (cytosol)
   Genes: WP_071387257.1

12. UDP-sugar hydrolase (USHD), EC 3.6.1.54
   H2O + UDP-2,3-bis(3-hydroxytetradecanoyl)glucosamine -> 2 H+ + 2,3-Bis(3-hydroxytetradecanoyl)-beta-D-glucosaminyl 1-phosphate + UMP  (cytosol)
   Genes: WP_046009187.1

13. Endotoxin Synthesis (myristoyl transferase) (EDTXS2), EC 2.3.1.243
   KDO(2)-lipid IV(A) with laurate + Myristoyl-ACP (n-C14:0ACP) -> Acyl carrier protein + KDO(2)-lipid (A)  (cytosol)

14. Heptosyltransferase I (LPS core synthesis) (HEPT1), EC 2.4
   ADP-L-glycero-D-manno-heptose + KDO(2)-lipid (A) -> ADP + H+ + Heptosyl-kdo2-lipidA  (cytosol)
   Genes: WP_046010967.1

15. Heptosyltransferase II (LPS core synthesis) (HEPT2), EC 2
   ADP-L-glycero-D-manno-heptose + Heptosyl-kdo2-lipidA -> ADP + H+ + Heptosyl-heptosyl-kdo2-lipidA  (cytosol)

16. Glucosyltransferase (LPS core synthesis) (glucosyl-(1->4Hep1)-heptosyl-(1->3)-heptosyl-(1->5)-kdo2-lipidA) (GLCTR4)
   Heptosyl-heptosyl-kdo2-lipidA + UDPglucose -> H+ + UDP + Glucosyl-heptosyl-heptosyl-kdo2-lipidA  (cytosol)

17. Heptosyltransferase (LPS core synthesis) (heptosyl-(1->3Hep2)-glucosyl-(1->4Hep1)-heptosyl-(1->3)-heptosyl-(1->5)-kdo2-lipidA) (HEPT5)
   ADP-L-glycero-D-manno-heptose + Glucosyl-heptosyl-heptosyl-kdo2-lipidA -> ADP + H+ + Heptosyl-glucosyl-heptosyl-heptosyl-kdo2-lipidA  (cytosol)

18. Geobacter metallireucens modelified lipid A transport via ABC system (periplasm) (GM1LIPAabcpp)
   ATP [cytosol] + H2O [cytosol] + Heptosyl-glucosyl-heptosyl-heptosyl-kdo2-lipidA [cytosol] -> ADP [cytosol] + H+ [cytosol] + Phosphate [cytosol] + Heptosyl-glucosyl-heptosyl-heptosyl-kdo2-lipidA [periplasm]
   Genes: WP_052717845.1

19. 4-amino-4-deoxy-L-arabinotransferase (LPS lipid A modification, periplasmic face of membrane)) (LA4NTGM1pp)
   Undecaprenyl phosphate-4-amino-4-deoxy-L-arabinose + Heptosyl-glucosyl-heptosyl-heptosyl-kdo2-lipidA -> Undecaprenyl phosphate + 4-Amino-4-deoxy-L-arabinose modified core oligosaccharide lipid A (G. metallireducens, variant 1)  (periplasm)

20. G. metallireducens core lipid A transport via ABC system (periplasm to extracellular) (GM1LIPAabctex)
   ATP [cytosol] + H2O [cytosol] + 4-Amino-4-deoxy-L-arabinose modified core oligosaccharide lipid A (G. metallireducens, variant 1) [periplasm] -> ADP [cytosol] + H+ [cytosol] + Phosphate [cytosol] + 4-Amino-4-deoxy-L-arabinose modified core oligosaccharide lipid A (G. metallireducens, variant 1) [extracellular space]

21. Undecaprenyl phosphate transport (cytoplasm to periplasm) (UDCPPtppi)
   Undecaprenyl phosphate [periplasm] -> Undecaprenyl phosphate [cytosol]

22. Sedoheptulose 7-phosphate isomerase (S7PI), EC 5.3.1.28
   Sedoheptulose 7-phosphate -> D-Glycero-D-manno-heptose 7-phosphate  (cytosol)
   Genes: WP_046009968.1 or WP_046010652.1

23. D-glycero-D-manno-heptose 7-phosphate kinase (GMHEPK)
   ATP + D-Glycero-D-manno-heptose 7-phosphate -> ADP + D-Glycero-D-manno-heptose 1,7-bisphosphate + H+  (cytosol)
   Genes: WP_046010333.1

24. D-glycero-D-manno-heptose 1,7-bisphosphate phosphatase (GMHEPPA)
   D-Glycero-D-manno-heptose 1,7-bisphosphate + H2O -> D-Glycero-D-manno-heptose 1-phosphate + Phosphate  (cytosol)

25. D-glycero-D-manno-hepose 1-phosphate adenyltransferase (GMHEPAT), EC 2.7.7.70
   ATP + D-Glycero-D-manno-heptose 1-phosphate + H+ -> ADP-D-glycero-D-manno-heptose + Diphosphate  (cytosol)
   Genes: WP_046010333.1

26. ADP-D-glycero-D-manno-heptose epimerase (AGMHE), EC 5.1.3.20
   ADP-D-glycero-D-manno-heptose -> ADP-L-glycero-D-manno-heptose  (cytosol)
   Genes: WP_046010334.1

27. UDP-glucuronate C-4'' decarboxylase (UDPGDC), EC 1.1.1.305
   Nicotinamide adenine dinucleotide + UDP-D-glucuronate -> CO2 + Nicotinamide adenine dinucleotide - reduced + UDP-4-keto-pyranose  (cytosol)

28. UDP-4''-ketopentose:UDP-4-amino-4-deoxy-L-arabinose aminotransferase (UDPKAAT), EC 2.6.1.87
   L-Glutamate + UDP-4-keto-pyranose <-> 2-Oxoglutarate + Uridine 5''-diphospho-{beta}-4-deoxy-4-amino-L-arabinose  (cytosol)
   Genes: WP_046008652.1 or WP_046008663.1

29. Transport (cytoplasm to periplasm) (ULA4Ntppi)
   Undecaprenyl phosphate-4-amino-4-deoxy-L-arabinose [cytosol] -> Undecaprenyl phosphate-4-amino-4-deoxy-L-arabinose [periplasm]

Genes: WP_046010334.1, WP_046008965.1, WP_052718107.1, WP_052717845.1, WP_046010333.1, WP_046010967.1, WP_046009023.1, WP_046009024.1, WP_046007976.1, WP_071387240.1, WP_046010332.1, WP_046009968.1, WP_046010652.1, WP_071387257.1, WP_046008355.1, WP_046008357.1, WP_046009144.1, WP_046008652.1, WP_046008663.1, WP_046009941.1, WP_046009187.1